Glycosylphosphatidylinositol-anchor biosynthesis in Pyrrhoderma noxium

Class: Glycolipid biosynthesis. Proteins placed by automatic annotation (unreviewed entries).

Other members. Genes: PNOK_0939000 (A0A286U5K5), PNOK_0901900 (A0A286U6Q0), PNOK_0904300 (A0A286U6V0), PNOK_0859300 (A0A286U855), PNOK_0810500 (A0A286UA96), PNOK_0626200 (A0A286UDV0), PNOK_0548400 (A0A286UGB3), PNOK_0563100 (A0A286UGW8), PNOK_0317300 (A0A286ULP8), PNOK_0238600 (A0A286US95), PNOK_0072600 (A0A286UVR0), PNOK_0105200 (A0A286UWS8)
